Exopolysaccharide biosynthesis - Faecalibacterium duncaniae A2165
KEGG pathway fpra00543
Organism: Faecalibacterium duncaniae A2165 (Prokaryotes > Bacteria > Clostridia > Faecalibacterium)
Projected from a reference pathway through KEGG orthologs, so not all of it need apply to this organism.
Class: Metabolism > Glycan biosynthesis and metabolism

[Genes]
  CG447_06795: MBOAT family protein [K19294]
  CG447_11200: MBOAT family protein [K19294]
  cysE (CG447_06145): serine acetyltransferase [K00640; EC 2.3.1.30]
